chorismate biosynthesis from 3-dehydroquinate in Minicystis rosea
Subsystem of Minicystis-rosea (paromita98/RECONSTRUCTION-OF-GENOME-SCALE-METABOLIC-MODEL), a genome-scale metabolic model of Minicystis rosea. It holds 6 reactions and 3 genes.

1. ATP:shikimate 3-phosphotransferase (rxn01739_c0), EC 2.7.1.71
   ATP + Shikimate -> H+ + ADP + 3-phosphoshikimate  (cytosol)
   Genes: NZ_CP016211_1_10560730_10562256

2. Phosphoenolpyruvate:3-phosphoshikimate 5-O-(1-carboxyvinyl)-transferase (rxn02476_c0), EC 2.5.1.19
   Phosphoenolpyruvate + 3-phosphoshikimate <-> Phosphate + 5-O--1-Carboxyvinyl-3-phosphoshikimate  (cytosol)
   Genes: NZ_CP016211_1_14512786_14511458

3. 5-O-(1-Carboxyvinyl)-3-phosphoshikimate phosphate-lyase (chorismate-forming) (rxn01255_c0), EC 4.2.3.5, 4.6.1.4
   5-O--1-Carboxyvinyl-3-phosphoshikimate -> Phosphate + Chorismate  (cytosol)
   Genes: NZ_CP016211_1_10559563_10560711

4. Shikimate:NADP+ 3-oxidoreductase (rxn01740_c0), EC 1.1.1.25
   NADP + Shikimate <-> H+ + NADPH + 3-Dehydroshikimate  (cytosol)

5. Shikimate:NADP+ 5-oxidoreductase (rxn01741_c0), EC 1.1.1.25
   NADP + Shikimate <-> H+ + NADPH + 5-Dehydroshikimate  (cytosol)

6. 3-Dehydroquinate hydro-lyase (rxn02213_c0), EC 4.2.1.10
   5-Dehydroquinate -> H2O + 3-Dehydroshikimate  (cytosol)

Genes: NZ_CP016211_1_10559563_10560711, NZ_CP016211_1_10560730_10562256, NZ_CP016211_1_14512786_14511458